Organism: Streptomyces bungoensis. Proteins placed by automatic annotation (unreviewed entries).

Sub-pathway: carbamoyl phosphate from L-arginine
Step 1 of 2: arginine deiminase (EC 3.5.3.6). Genes: arcA (AQJ66_24000, A0A101SX94), arcA (AQJ66_00370, A0A101TDK8)
  L-arginine + H2O = L-citrulline + NH4(+) [RHEA:19597]

Pathway: L-arginine degradation via ADI pathway (amino-acid degradation) in Streptomyces bungoensis.
